Brassinosteroid signaling

Organism: Phoenix dactylifera
Source: Plant Reactome R-PDA-5632095; GO: brassinosteroid mediated signaling pathway (GO:0009742)

Inferred computationally, by protein orthology, from the curated rice pathway; names of forms and residue numbers follow that pathway's proteins.

Part of: Hormone signaling, transport, and metabolism; Regulation of seed size

Steps, following the curated links (steps without a link are placed after those that make their inputs):

(1) Phosphorylated BZR/BES transportd to the cytosol
Inputs: phosphoprylated BZR/BES [nucleoplasm]
Outputs: phosphoprylated BZR/BES [cytosol]
Where:
  phosphoprylated BZR/BES = any of Homologues of Phospho BES, Homologues of Phospho BZR1
  Homologues of Phospho BES = any of phospho-PDK_30s889471g001, phospho-PDK_30s1091081g001
  phospho-PDK_30s889471g001: with O-phospho-L-serine
  phospho-PDK_30s1091081g001: with O-phospho-L-serine
  Homologues of Phospho BZR1 = any of phospho-PDK_30s713161g001, phospho-PDK_30s694572g001, phospho-PDK_30s985981g001, phospho-PDK_30s1148161g002
  phospho-PDK_30s713161g001: with O-phospho-L-serine
  phospho-PDK_30s694572g001: with O-phospho-L-serine
  phospho-PDK_30s985981g001: with O-phospho-L-serine
  phospho-PDK_30s1148161g002: with O-phospho-L-serine

(2) Phospho BZR/BES is dephosphorylated
Inputs: phosphoprylated BZR/BES
Outputs: BZR/BES
Location: nucleoplasm
Catalyst: PP2A, phosphoprotein phosphatase activity (EC 3.1.3.55)
Where:
  BZR/BES = any of Homologues of BES like (LOC_Os07g39220), Homologues of BZR1 (LOC_Os01g10610)
  Homologues of BES like (LOC_Os07g39220) = any of PDK_30s889471g001, PDK_30s1091081g001
  Homologues of BZR1 (LOC_Os01g10610) = any of PDK_30s713161g001, PDK_30s694572g001, PDK_30s985981g001, PDK_30s1148161g002
  PP2A = any of Homologues of PP2A-like (LOC_Os02g13110), PDK_30s6550959g001, Homologues of PP2A2 (LOC_Os03g59060)
  Homologues of PP2A-like (LOC_Os02g13110) = any of PDK_30s1079681g001, PDK_30s729581g002, PDK_30s690961g001, PDK_30s716711g003
  Homologues of PP2A2 (LOC_Os03g59060) = any of PDK_30s1140401g001, PDK_30s805141g014
Leads to: step 3

(3) Transcription of LIC
Outputs: PDK_30s771491g005
Location: nucleoplasm

(4) 14-3-3 retains Phospho BZR/BES in cytosol
Inputs: PDK_30s1080871g001 + phosphoprylated BZR/BES
Outputs: 14-3-3/Phosphorylated BZR complex
Location: cytosol
Inhibitors (-): 14-3-3/Phospho BKI1 complex
Where:
  14-3-3/Phosphorylated BZR complex = complex of PDK_30s1080871g001, phosphoprylated BZR/BES
  14-3-3/Phospho BKI1 complex = complex of PDK_30s1080871g001, Ghost homologue of Phospho BKI1

(5) Transcription of BZR
Outputs: BZR/BES
Location: nucleoplasm

(6) transcription of ILI1
Outputs: Homologues of ILI (LOC_Os04g54900)
Location: nucleoplasm
Activated by: BZR/BES
Inhibitors (-): PDK_30s771491g005
Where:
  Homologues of ILI (LOC_Os04g54900) = any of PDK_30s1009141g004, PDK_30s972611g004, PDK_30s6550926g027, PDK_30s770491g001

(7) transcription of IBH1
Outputs: PDK_30s912631g001
Location: nucleoplasm
Activated by: PDK_30s771491g005
Inhibitors (-): BZR/BES | Homologues of ILI (LOC_Os04g54900)

(8) BZR recruits TPR
Inputs: BZR/BES + Homologues of TPL/TPR2
Outputs: BZR/TPR
Location: nucleoplasm
Where:
  Homologues of TPL/TPR2 = any of PDK_30s702051g001, PDK_30s992011g001, PDK_30s682631g002, PDK_30s654481g004, PDK_30s700461g002, PDK_30s1164071g003
  BZR/TPR = complex of BZR/BES, Homologues of TPL/TPR2

(9) BZR interacts with PIF4
Inputs: BZR/BES + Homologues of PIF like (LOC_Os03g56950)
Outputs: BZR/PIF4
Location: nucleoplasm
Where:
  Homologues of PIF like (LOC_Os03g56950) = any of PDK_30s717121g001, PDK_30s1098031g002, PDK_30s1137981g001
  BZR/PIF4 = complex of BZR/BES, Homologues of PIF like (LOC_Os03g56950)

(10) BIM1 like interacts with BZR
Inputs: Homologues of BIM1 like + BZR/BES
Outputs: BZR/BIM1
Location: nucleoplasm
Where:
  Homologues of BIM1 like = any of PDK_30s730711g001, PDK_30s920981g003, PDK_30s65509157g005, PDK_30s1143761g001
  BZR/BIM1 = complex of Homologues of BIM1 like, BZR/BES

(11) phosphorylated BSU transported to nucleus
Inputs: Homologues of Phospho OsBSU [cytosol]
Outputs: Homologues of Phospho OsBSU [nucleoplasm]
Where:
  Homologues of Phospho OsBSU = any of phospho-PDK_30s782991g001, phospho-PDK_30s948781g002, phospho-PDK_30s826481g003, phospho-PDK_30s790351g004
  phospho-PDK_30s782991g001: with O-phospho-L-serine
  phospho-PDK_30s948781g002: with O-phospho-L-serine
  phospho-PDK_30s826481g003: with O-phospho-L-serine
  phospho-PDK_30s790351g004: with O-phospho-L-serine

(12) Transcription of DLT
Outputs: Homologues of DLT (LOC_Os06g03710)
Location: nucleoplasm
Where:
  Homologues of DLT (LOC_Os06g03710) = any of PDK_30s769401g007, PDK_30s1139221g001

Genes (39): PDK_30s1009141g004, PDK_30s1079681g001, PDK_30s1080871g001, PDK_30s1091081g001, PDK_30s1098031g002, PDK_30s1137981g001, PDK_30s1139221g001, PDK_30s1140401g001, PDK_30s1143761g001, PDK_30s1148161g002, PDK_30s1164071g003, PDK_30s654481g004, PDK_30s65509157g005, PDK_30s6550926g027, PDK_30s6550959g001, PDK_30s682631g002, PDK_30s690961g001, PDK_30s694572g001, PDK_30s700461g002, PDK_30s702051g001, PDK_30s713161g001, PDK_30s716711g003, PDK_30s717121g001, PDK_30s729581g002, PDK_30s730711g001, PDK_30s769401g007, PDK_30s770491g001, PDK_30s771491g005, PDK_30s782991g001, PDK_30s790351g004, PDK_30s805141g014, PDK_30s826481g003, PDK_30s889471g001, PDK_30s912631g001, PDK_30s920981g003, PDK_30s948781g002, PDK_30s972611g004, PDK_30s985981g001, PDK_30s992011g001